Xylan degradation in Cladophialophora carrionii

Class: Glycan degradation. Proteins placed by automatic annotation (unreviewed entries).

Other members. Genes: bxlB (CLCR_05439, A0A1C1CA38), bxlB (CLCR_06670, A0A1C1CM50), xlnA (CLCR_08987, A0A1C1CU94)
